Organism: Olea europaea
Source: MapMan bin assignment (PLAZA 5.0)

Genes assigned to this bin (4):
Oeu043701.2, Oeu014699.1, Oeu064510.1, Oeu055168.1

MapMan bin: RNA biosynthesis > RNA polymerase II-dependent transcription > RNA polymerase-II phosphorylation/dephosphorylation > group-I phosphatase
Identifier: 15.3.2.2
Parent bin: RNA biosynthesis > RNA polymerase II-dependent transcription > RNA polymerase-II phosphorylation/dephosphorylation
